XMP biosynthesis via salvage pathway in Niallia nealsonii

Class: Purine metabolism. Proteins placed by automatic annotation (unreviewed entries).

Sub-pathway: XMP from xanthine
Step 1 of 1: xanthine phosphoribosyltransferase (EC 2.4.2.22). Genes: xpt (CWS01_02330, A0A2N0Z746)
  XMP + diphosphate = xanthine + 5-phospho-alpha-D-ribose 1-diphosphate [RHEA:10800]
